MapMan bin: Coenzyme metabolism > coenzyme A biosynthesis > pantothenate biosynthesis
Species: Cucumis sativus
Database: MapMan bin assignment (MapMan store resource 536)
Identifier: 7.4.1
Parent bin: Coenzyme metabolism > coenzyme A biosynthesis
Child terms with annotated genes: Coenzyme metabolism > coenzyme A biosynthesis > pantothenate biosynthesis > ketopantoate hydroxymethyltransferase (PanB) (1); Coenzyme metabolism > coenzyme A biosynthesis > pantothenate biosynthesis > pantoate:beta-alanine ligase (PanC) (2)

Coenzyme metabolism > coenzyme A biosynthesis > pantothenate biosynthesis > ketopantoate hydroxymethyltransferase (PanB) (1):
csav3_7g025860

Coenzyme metabolism > coenzyme A biosynthesis > pantothenate biosynthesis > pantoate:beta-alanine ligase (PanC) (2):
csav3_3g028840, csav3_6g036910
